MapMan bin: Solute transport > primary active transport > V-type ATPase complex > peripheral V1 subcomplex > subunit A
Species: Utricularia gibba
Database: MapMan bin assignment (PLAZA 5.0)
Identifier: 24.1.1.2.1
Parent bin: Solute transport > primary active transport > V-type ATPase complex > peripheral V1 subcomplex

Genes assigned to this bin (1):
- unitig_748.g7473
